Organism: Pseudomonas protegens CHA0. Proteins placed by automatic annotation (unreviewed entries).

Sub-pathway: S-adenosyl-L-methionine from L-methionine
Step 1 of 1: methionine adenosyltransferase (EC 2.5.1.6). Genes: metK (PFLCHA0_c57420, A0A2C9EUX8)
  L-methionine + ATP + H2O = S-adenosyl-L-methionine + phosphate + diphosphate [RHEA:21080]

Pathway: S-adenosyl-L-methionine biosynthesis (amino-acid biosynthesis) in Pseudomonas protegens CHA0.
